Target: Ap5s1
Organism: Mus musculus (translated from human by orthology)
Evidence: text mining, prediction, high-throughput screens or automatic expansion of pathway diagrams; not curated as such by hand
Identifier: A2ANC6

Text-mined or predicted regulation:
E2f4 (Transcription factor E2F4) regulates transcription of Ap5s1 [HTRIdb, PAZAR, DoRothEA confidence D; PMID 17531812]
Transcription factors without a cited paper, each regulates transcription of Ap5s1: Atf3, Esrra, Nr3c1 [ENCODE-proximal]; Cebpa, Ets1, Hnf4a, Sox2, Stat1, Tfap2c [PAZAR, DoRothEA confidence D]; Ctcf [ENCODE-proximal, HOCOMOCO, JASPAR, PAZAR, DoRothEA confidence C]; Mbd1, Thap11 [ReMap, DoRothEA confidence D]